Organism: Mycobacterium avium subsp. hominissuis. Proteins placed by automatic annotation (unreviewed entries).

Sub-pathway: AMP from ADP
Step 1 of 1: adenylate kinase (EC 2.7.4.3). Genes: adk (DFS55_04325, A0A2A3L0X5)
  AMP + ATP = 2 ADP [RHEA:12973]

Sub-pathway: AMP from adenine
Step 1 of 1: adenine phosphoribosyltransferase (EC 2.4.2.7). Genes: apt (DFS55_09305, A0A3B6X6L1)
  AMP + diphosphate = 5-phospho-alpha-D-ribose 1-diphosphate + adenine [RHEA:16609]

Pathway: AMP biosynthesis via salvage pathway (purine metabolism) in Mycobacterium avium subsp. hominissuis.
